L-threonine biosynthesis in Mesobacillus campisalis

Class: Amino-acid biosynthesis. Proteins placed by automatic annotation (unreviewed entries).

Sub-pathway: L-threonine from L-aspartate
Step 1 of 5: aspartate kinase (EC 2.7.2.4). Genes: WQ57_14190 (A0A0M2SXT9), WQ57_08865 (A0A0M2SZM6), WQ57_02345 (A0A0M2T421)
  L-aspartate + ATP = 4-phospho-L-aspartate + ADP [RHEA:23776]
Step 2 of 5: aspartate-semialdehyde dehydrogenase (EC 1.2.1.11). Genes: asd (WQ57_02350, A0A0M2T0N9)
  L-aspartate 4-semialdehyde + phosphate + NADP(+) = 4-phospho-L-aspartate + NADPH + H(+) [RHEA:24284]
Step 3 of 5: homoserine dehydrogenase (EC 1.1.1.3). Genes: WQ57_18815 (A0A0M2SQT4), WQ57_03665 (A0A0M2SXQ7)
  L-homoserine + NADP(+) = L-aspartate 4-semialdehyde + NADPH + H(+) [RHEA:15761]
Step 4 of 5: homoserine kinase (EC 2.7.1.39). Genes: thrB (WQ57_03655, A0A0M2T277)
  L-homoserine + ATP = O-phospho-L-homoserine + ADP + H(+) [RHEA:13985]
Step 5 of 5: threonine synthase (EC 4.2.3.1). Genes: WQ57_03660 (A0A0M2SYV8), WQ57_01075 (A0A0M2T507)
  O-phospho-L-homoserine + H2O = L-threonine + phosphate [RHEA:10840]
